MapMan bin: Phytohormone action > signalling peptides > NCRP (non-cysteine-rich-peptide) category > PNP-peptide activity
Species: Physcomitrium patens
Database: MapMan bin assignment (PLAZA 5.0)
Identifier: 11.10.1.12
Parent bin: Phytohormone action > signalling peptides > NCRP (non-cysteine-rich-peptide) category
Child terms with annotated genes: Phytohormone action > signalling peptides > NCRP (non-cysteine-rich-peptide) category > PNP-peptide activity > PNP precursor polypeptide (3)

Phytohormone action > signalling peptides > NCRP (non-cysteine-rich-peptide) category > PNP-peptide activity > PNP precursor polypeptide (3):
LOC112284557 LOC112290798 Pp3c2_9570
